DTDP-L-rhamnose biosynthesis in Marinobacter panjinensis

Class: Carbohydrate biosynthesis. Proteins placed by automatic annotation (unreviewed entries).

Member: dTDP-4-dehydrorhamnose reductase (EC 1.1.1.133). Genes: FDP08_16870 (A0A4U6QVR9), FDP08_03685 (A0A4U6R1H4)
  dTDP-beta-L-rhamnose + NADP(+) = dTDP-4-dehydro-beta-L-rhamnose + NADPH + H(+) [RHEA:21796]
